# Prkaa2
Organism: Rattus norvegicus (translated from human by orthology)
Identifier: Q09137
Protein name: 5'-AMP-activated protein kinase catalytic subunit alpha-2

Regulation collected from pathway and interaction resources:
1. Phosphorylation at Thr172 by Stk11 [KEA, PhosphoSite, REACH, Reactome, SIGNOR, dbPTM; PMID 12413941, 14614828, 14976552, 15980064, 19958286, 31983283]; Camkk2 [KEA, PhosphoSite, REACH, Reactome, SIGNOR, dbPTM; PMID 12413941, 14614828, 14976552, 15980064, 19958286, 31983283]; A6J4J4 [PhosphoSite, SIGNOR; PMID 23871434]; Prkaa2 [KEA, PhosphoSite; PMID 10642499]; Ppp2ca [KEA; PMID 12413941]; Ppp2cal1 [KEA; PMID 12413941]; Prkaa1 [KEA; PMID 10642499]; Ripk3 [PhosphoSite]; Map3k7 [HPRD, PhosphoSite, phosphoELM]; Plk1 [PhosphoSite]
2. Phosphorylation at Ser173 by Prkaca [SIGNOR; PMID 19942859]
3. Phosphorylation at Thr258 by Stk11 [PhosphoSite]
4. Phosphorylation at Ser491 by Stk11 [KEA, PhosphoSite; PMID 12764152]; Akt1 [KEA, PhosphoSite; PMID 12764152]; Prkd1 [PhosphoSite]